Gut microbiome atlas model msp_1175: One carbon pool by folate
Organism: unclassified Clostridiales 2 (metagenomic species pangenome msp_1175)
7 reactions.
The model file names no subsystems; reactions are grouped by the subsystem or pathway that their identifiers have in BiGG, VMH, KEGG or MetaCyc, so a group may be only a fragment of its pathway.

reaction | equation | compartment | EC | gene rule | PMID
rxn00907: 5,10-methylenetetrahydrofolate:NADP+ oxidoreductase | NADP + 5-10-Methylenetetrahydrofolate <-> NADPH + 5-10-Methenyltetrahydrofolate | cytosol | 1.5.1.5 | - | -
rxn01211: 5,10-Methenyltetrahydrofolate 5-hydrolase(decyclizing) | H2O + 5-10-Methenyltetrahydrofolate <-> H+ + 10-Formyltetrahydrofolate | cytosol | 3.5.4.9, 6.3.4.3 | - | -
rxn06538: 10-Formyltetrahydrofolate:L-methionyl-tRNA N-formyltransferase | 10-Formyltetrahydrofolate + L-Methionyl-tRNA -> H+ + Tetrahydrofolate + N-Formylmethionyl-tRNA | cytosol | 2.1.2.9 | - | -
rxn00690: Formate:tetrahydrofolate ligase (ADP-forming) | ATP + Formate + Tetrahydrofolate -> ADP + Phosphate + 10-Formyltetrahydrofolate | cytosol | 3.5.4.9, 6.3.4.3 | - | -
rxn14120: 5,6,7,8-Tetrahydrofolate:NAD+ oxidoreductase | 2 NAD + Tetrahydrofolate <-> 2 NADH + 2 H+ + Folate | cytosol | 1.5.1.3 | - | -
rxn03005 | H2O + 5-10-Methenyltetrahydrofolate + GAR -> 2 H+ + Tetrahydrofolate + N-Formyl-GAR | cytosol | 2.1.2.2 | - | -
rxn04954: 5-methyltetrahydrofolate:NAD+ oxidoreductase | NADH + H+ + 5-10-Methylenetetrahydrofolate -> NAD + 5-Methyltetrahydrofolate | cytosol | 1.5.1.20 | - | -